Ankrd50
Organism: Rattus norvegicus (translated from human by orthology)
Identifier: F1LWB9

Regulation collected from pathway and interaction resources:
A0A0G2JSI8 regulates transcription of Ankrd50 [HTRIdb; PMID 20610535]
Binding partners, no direction known: F7F9I0 [HINT, HuRI; PMID 26972000]